Clusters of the STRING functional association network
Organism: Pseudomonas jinjuensis
Each line gives the genes, then the name.

SDN26810.1 (NTE family protein); SDN26870.1 (Metallo-beta-lactamase superfamily protein); clsA (Cardiolipin synthase); SDN62809.1 (Hypothetical protein); clsB (Cardiolipin synthase); SDN62869.1 (Metal-dependent hydrolase, endonuclease/exonuclease/phosphatase family); SDN62940.1 (Protein of unknown function); thiL (Thiamine-monophosphate kinase); SDO00684.1 (Phosphatidylglycerophosphatase); SDO00712.1 (Aspartyl protease family protein); SDO09383.1 (CDP-diacylglycerol--serine O-phosphatidyltransferase); SDO17740.1 (Phosphatidylcholine synthase); SDO44257.1 (CDP-diacylglycerol--glycerol-3-phosphate 3-phosphatidyltransferase); psd (Phosphatidylserine decarboxylase); SDO93882.1 (Predicted arabinose efflux permease, MFS family); SDP14603.1 (Putative cardiolipin synthase) -> Mixed, incl. Phospholipid metabolism, and Retropepsin-like domain, bacterial
clsA (Cardiolipin synthase); SDN62809.1 (Hypothetical protein); clsB (Cardiolipin synthase); SDN62869.1 (Metal-dependent hydrolase, endonuclease/exonuclease/phosphatase family); SDN62940.1 (Protein of unknown function); SDO09383.1 (CDP-diacylglycerol--serine O-phosphatidyltransferase); SDO17740.1 (Phosphatidylcholine synthase); SDO44257.1 (CDP-diacylglycerol--glycerol-3-phosphate 3-phosphatidyltransferase); psd (Phosphatidylserine decarboxylase); SDO93882.1 (Predicted arabinose efflux permease, MFS family); SDP14603.1 (Putative cardiolipin synthase) -> Mixed, incl. Phospholipid biosynthesis, and CDP-alcohol phosphatidyltransferase activity
clsA (Cardiolipin synthase); SDO09383.1 (CDP-diacylglycerol--serine O-phosphatidyltransferase); SDO17740.1 (Phosphatidylcholine synthase); SDO44257.1 (CDP-diacylglycerol--glycerol-3-phosphate 3-phosphatidyltransferase); psd (Phosphatidylserine decarboxylase); SDP14603.1 (Putative cardiolipin synthase) -> CDP-alcohol phosphatidyltransferase, and Cardiolipin metabolic process
SDP01769.1 (Glutaconate CoA-transferase subunit A); SDP01798.1 (Glutaconate CoA-transferase subunit B); SDP01823.1 (enoyl-CoA hydratase); SDP01858.1 (NAD(P)H-dependent flavin oxidoreductase YrpB, nitropropane dioxygenase); SDP01885.1 (enoyl-CoA hydratase); SDP01897.1 (Acyl-CoA dehydrogenase); SDP01924.1 (Hypothetical protein); SDP01938.1 (acetyl-CoA C-acetyltransferase); SDP01987.1 (NAD(P)-dependent dehydrogenase, short-chain alcohol dehydrogenase fami); SDP01737.1 (3,4-dihydroxy-9,10-secoandrosta-1,3, 5(10)-triene-9,17-dione 4,5-dioxy) -> Mixed, incl. 3-oxoadipate CoA-transferase activity, and biphenyl-2,3-diol 1,2-dioxygenase activity
SDP11108.1 (CubicO group peptidase, beta-lactamase class C family); SDP11132.1 (Hypothetical protein); SDP11163.1 (Polyisoprenoid-binding protein YceI); SDP11190.1 (Polyisoprenoid-binding protein YceI); SDP11223.1 (Phosphatidylserine/phosphatidylglycerophosphate/ cardiolipin synthase); SDP11249.1 (Protease I) -> Mixed, incl. Uncharacterised protein with YceI domain, and Beta-lactamase
SDN19742.1 (Sugar transporter); SDN09453.1 (Predicted arabinose efflux permease, MFS family); SDN09477.1 (Protein of unknown function); SDN48979.1 (MFS transporter, MHS family, alpha-ketoglutarate permease); SDN54715.1 (MFS transporter, ACS family, phthalate transporter); SDN67093.1 (Sugar phosphate permease); SDN61792.1 (Predicted arabinose efflux permease, MFS family); SDN60890.1 (Benzoate transport); SDN79583.1 (Predicted arabinose efflux permease, MFS family); SDN81863.1 (Sugar phosphate permease); SDN94409.1 (Predicted arabinose efflux permease, MFS family); SDO04878.1 (Predicted arabinose efflux permease, MFS family); SDO05364.1 (Predicted arabinose efflux permease, MFS family); SDO06089.1 (Sugar phosphate permease); SDO15651.1 (MFS transporter, ACS family, hexuronate transporter); SDO12521.1 (Sugar phosphate permease); SDO57447.1 (Predicted arabinose efflux permease, MFS family); SDO93817.1 (MFS transporter, ACS family, phthalate transporter); SDP17422.1 (MFS transporter, UMF1 family) -> Major facilitator superfamily domain
SDN48979.1 (MFS transporter, MHS family, alpha-ketoglutarate permease); SDN54715.1 (MFS transporter, ACS family, phthalate transporter); SDN67093.1 (Sugar phosphate permease); SDN60890.1 (Benzoate transport); SDN79583.1 (Predicted arabinose efflux permease, MFS family); SDN81863.1 (Sugar phosphate permease); SDN94409.1 (Predicted arabinose efflux permease, MFS family); SDO06089.1 (Sugar phosphate permease); SDO15651.1 (MFS transporter, ACS family, hexuronate transporter); SDO12521.1 (Sugar phosphate permease); SDO57447.1 (Predicted arabinose efflux permease, MFS family); SDO93817.1 (MFS transporter, ACS family, phthalate transporter) -> Major facilitator superfamily domain
SDN54715.1 (MFS transporter, ACS family, phthalate transporter); SDN67093.1 (Sugar phosphate permease); SDN60890.1 (Benzoate transport); SDN79583.1 (Predicted arabinose efflux permease, MFS family); SDO06089.1 (Sugar phosphate permease); SDO15651.1 (MFS transporter, ACS family, hexuronate transporter) -> Mixed, incl. Sugar phosphate transporter, and Protein spinster-like
SDN48979.1 (MFS transporter, MHS family, alpha-ketoglutarate permease); SDN81863.1 (Sugar phosphate permease); SDN94409.1 (Predicted arabinose efflux permease, MFS family); SDO12521.1 (Sugar phosphate permease); SDO57447.1 (Predicted arabinose efflux permease, MFS family); SDO93817.1 (MFS transporter, ACS family, phthalate transporter) -> Mixed, incl. Major facilitator, sugar transporter-like, and Uncharacterised MFS-type transporter YbfB
SDP01769.1 (Glutaconate CoA-transferase subunit A); SDP01798.1 (Glutaconate CoA-transferase subunit B); SDP01823.1 (enoyl-CoA hydratase); SDP01885.1 (enoyl-CoA hydratase); SDP01897.1 (Acyl-CoA dehydrogenase) -> 3-oxoadipate CoA-transferase activity, and Limonene and pinene degradation
SDN14977.1 (PAS domain S-box-containing protein/diguanylate cyclase (GGDEF) domain); SDN16471.1 (Response regulator receiver domain-containing protein); SDN17529.1 (Methyl-accepting chemotaxis sensory transducer with Pas/Pac sensor); SDN19132.1 (Two-component system, NarL family, sensor histidine kinase EvgS/two-co); SDN19156.1 (Two-component system, NarL family, sensor histidine kinase EvgS/two-co); SDN09066.1 (Signal transduction histidine kinase); SDN09104.1 (DNA-binding response regulator, OmpR family, contains REC and winged-h); SDN29937.1 (Na+/proline symporter); SDN32637.1 (Two-component system, NarL family, sensor histidine kinase EvgS); SDN36510.1 (PAS domain S-box-containing protein/diguanylate cyclase (GGDEF) domain); SDN27727.1 (Two-component system, NarL family, sensor histidine kinase BarA); SDN27761.1 (Two-component system, OmpR family, response regulator PfeR); SDN27793.1 (Two-component system, OmpR family, sensor histidine kinase PfeS); SDN46552.1 (HD-like signal output (HDOD) domain, no enzymatic activity); SDN47746.1 (Two-component system, NarL family, sensor histidine kinase EvgS/two-co); SDN63259.1 (Hypothetical protein); SDN83879.1 (Two-component system, OmpR family, response regulator RstA); SDN83906.1 (Two-component system, OmpR family, sensor histidine kinase RstB); SDN92955.1 (Response regulator receiver domain-containing protein); SDN92987.1 (CBS domain-containing protein); SDN93832.1 (PAS domain S-box-containing protein); SDN95508.1 (Two-component system, OmpR family, sensor histidine kinase TctE); SDN95536.1 (Two-component system, OmpR family, response regulator TctD); SDN96167.1 (HAMP domain-containing protein); SDO05844.1 (PAS domain S-box-containing protein/diguanylate cyclase (GGDEF) domain); SDO02038.1 (Signal transduction histidine kinase); SDO15102.1 (PAS domain S-box-containing protein/diguanylate cyclase (GGDEF) domain); SDO17900.1 (Diguanylate cyclase (GGDEF) domain-containing protein); SDO13459.1 (PAS domain S-box-containing protein); SDO25542.1 (HPt (histidine-containing phosphotransfer) domain-containing protein); SDO25568.1 (Serine phosphatase RsbU, regulator of sigma subunit); SDO25594.1 (Anti-anti-sigma factor); SDO26315.1 (Two-component system, chemotaxis family, response regulator CheV); SDO22570.1 (TolB amino-terminal domain-containing protein); SDO35451.1 (PAS domain S-box-containing protein); SDO36866.1 (PAS domain S-box-containing protein); SDO36896.1 (Two component transcriptional regulator, LuxR family); SDO32179.1 (Chemosensory pili system protein ChpA (sensor histidine kinase/respons); SDO55079.1 (PAS domain S-box-containing protein/diguanylate cyclase (GGDEF) domain); SDO60206.1 (Signal transduction histidine kinase); SDO65485.1 (His Kinase A (phospho-acceptor) domain-containing protein); SDO66943.1 (DNA-binding response regulator, OmpR family, contains REC and winged-h); SDO66971.1 (HAMP domain-containing protein); SDO67611.1 (PAS domain S-box-containing protein/diguanylate cyclase (GGDEF) domain); SDO74050.1 (Two-component system, chemotaxis family, response regulator WspR); SDO83124.1 (Putative two-component system response regulator); SDO82009.1 (PAS domain S-box-containing protein/diguanylate cyclase (GGDEF) domain); SDO87088.1 (PAS domain S-box-containing protein/diguanylate cyclase (GGDEF) domain); SDO93084.1 (Signal transduction histidine kinase); SDO97415.1 (EAL domain, c-di-GMP-specific phosphodiesterase class I (or its enzyma); SDO98821.1 (PAS domain S-box-containing protein); SDP04411.1 (PAS domain S-box-containing protein); SDP07904.1 (PAS domain S-box-containing protein/diguanylate cyclase (GGDEF) domain); SDP13436.1 (Two component transcriptional regulator, winged helix family); SDP13404.1 (Two-component system, OmpR family, phosphate regulon sensor histidine ); SDP15824.1 (PAS domain S-box-containing protein/diguanylate cyclase (GGDEF) domain); SDP25004.1 (Signal transduction histidine kinase); SDP27124.1 (PAS domain S-box-containing protein) -> PAS domain superfamily, and Two-component regulatory system
SDN14977.1 (PAS domain S-box-containing protein/diguanylate cyclase (GGDEF) domain); SDN16471.1 (Response regulator receiver domain-containing protein); SDN17529.1 (Methyl-accepting chemotaxis sensory transducer with Pas/Pac sensor); SDN19132.1 (Two-component system, NarL family, sensor histidine kinase EvgS/two-co); SDN19156.1 (Two-component system, NarL family, sensor histidine kinase EvgS/two-co); SDN09066.1 (Signal transduction histidine kinase); SDN09104.1 (DNA-binding response regulator, OmpR family, contains REC and winged-h); SDN29937.1 (Na+/proline symporter); SDN32637.1 (Two-component system, NarL family, sensor histidine kinase EvgS); SDN36510.1 (PAS domain S-box-containing protein/diguanylate cyclase (GGDEF) domain); SDN27727.1 (Two-component system, NarL family, sensor histidine kinase BarA); SDN27761.1 (Two-component system, OmpR family, response regulator PfeR); SDN27793.1 (Two-component system, OmpR family, sensor histidine kinase PfeS); SDN46552.1 (HD-like signal output (HDOD) domain, no enzymatic activity); SDN47746.1 (Two-component system, NarL family, sensor histidine kinase EvgS/two-co); SDN63259.1 (Hypothetical protein); SDN92955.1 (Response regulator receiver domain-containing protein); SDN92987.1 (CBS domain-containing protein); SDN93832.1 (PAS domain S-box-containing protein); SDN96167.1 (HAMP domain-containing protein); SDO05844.1 (PAS domain S-box-containing protein/diguanylate cyclase (GGDEF) domain); SDO02038.1 (Signal transduction histidine kinase); SDO15102.1 (PAS domain S-box-containing protein/diguanylate cyclase (GGDEF) domain); SDO17900.1 (Diguanylate cyclase (GGDEF) domain-containing protein); SDO13459.1 (PAS domain S-box-containing protein); SDO25542.1 (HPt (histidine-containing phosphotransfer) domain-containing protein); SDO25568.1 (Serine phosphatase RsbU, regulator of sigma subunit); SDO25594.1 (Anti-anti-sigma factor); SDO26315.1 (Two-component system, chemotaxis family, response regulator CheV); SDO22570.1 (TolB amino-terminal domain-containing protein); SDO35451.1 (PAS domain S-box-containing protein); SDO36866.1 (PAS domain S-box-containing protein); SDO36896.1 (Two component transcriptional regulator, LuxR family); SDO32179.1 (Chemosensory pili system protein ChpA (sensor histidine kinase/respons); SDO55079.1 (PAS domain S-box-containing protein/diguanylate cyclase (GGDEF) domain); SDO60206.1 (Signal transduction histidine kinase); SDO65485.1 (His Kinase A (phospho-acceptor) domain-containing protein); SDO66943.1 (DNA-binding response regulator, OmpR family, contains REC and winged-h); SDO66971.1 (HAMP domain-containing protein); SDO67611.1 (PAS domain S-box-containing protein/diguanylate cyclase (GGDEF) domain); SDO74050.1 (Two-component system, chemotaxis family, response regulator WspR); SDO83124.1 (Putative two-component system response regulator); SDO82009.1 (PAS domain S-box-containing protein/diguanylate cyclase (GGDEF) domain); SDO87088.1 (PAS domain S-box-containing protein/diguanylate cyclase (GGDEF) domain); SDO93084.1 (Signal transduction histidine kinase); SDO97415.1 (EAL domain, c-di-GMP-specific phosphodiesterase class I (or its enzyma); SDO98821.1 (PAS domain S-box-containing protein); SDP04411.1 (PAS domain S-box-containing protein); SDP07904.1 (PAS domain S-box-containing protein/diguanylate cyclase (GGDEF) domain); SDP15824.1 (PAS domain S-box-containing protein/diguanylate cyclase (GGDEF) domain); SDP25004.1 (Signal transduction histidine kinase); SDP27124.1 (PAS domain S-box-containing protein) -> PAS domain superfamily, and cheY-homologous receiver domain
SDN14977.1 (PAS domain S-box-containing protein/diguanylate cyclase (GGDEF) domain); SDN16471.1 (Response regulator receiver domain-containing protein); SDN17529.1 (Methyl-accepting chemotaxis sensory transducer with Pas/Pac sensor); SDN09066.1 (Signal transduction histidine kinase); SDN09104.1 (DNA-binding response regulator, OmpR family, contains REC and winged-h); SDN29937.1 (Na+/proline symporter); SDN32637.1 (Two-component system, NarL family, sensor histidine kinase EvgS); SDN36510.1 (PAS domain S-box-containing protein/diguanylate cyclase (GGDEF) domain); SDN27727.1 (Two-component system, NarL family, sensor histidine kinase BarA); SDN46552.1 (HD-like signal output (HDOD) domain, no enzymatic activity); SDN47746.1 (Two-component system, NarL family, sensor histidine kinase EvgS/two-co); SDN63259.1 (Hypothetical protein); SDN92955.1 (Response regulator receiver domain-containing protein); SDN92987.1 (CBS domain-containing protein); SDN93832.1 (PAS domain S-box-containing protein); SDN96167.1 (HAMP domain-containing protein); SDO05844.1 (PAS domain S-box-containing protein/diguanylate cyclase (GGDEF) domain); SDO02038.1 (Signal transduction histidine kinase); SDO15102.1 (PAS domain S-box-containing protein/diguanylate cyclase (GGDEF) domain); SDO17900.1 (Diguanylate cyclase (GGDEF) domain-containing protein); SDO13459.1 (PAS domain S-box-containing protein); SDO25542.1 (HPt (histidine-containing phosphotransfer) domain-containing protein); SDO25568.1 (Serine phosphatase RsbU, regulator of sigma subunit); SDO25594.1 (Anti-anti-sigma factor); SDO26315.1 (Two-component system, chemotaxis family, response regulator CheV); SDO22570.1 (TolB amino-terminal domain-containing protein); SDO35451.1 (PAS domain S-box-containing protein); SDO36866.1 (PAS domain S-box-containing protein); SDO36896.1 (Two component transcriptional regulator, LuxR family); SDO32179.1 (Chemosensory pili system protein ChpA (sensor histidine kinase/respons); SDO55079.1 (PAS domain S-box-containing protein/diguanylate cyclase (GGDEF) domain); SDO60206.1 (Signal transduction histidine kinase); SDO65485.1 (His Kinase A (phospho-acceptor) domain-containing protein); SDO67611.1 (PAS domain S-box-containing protein/diguanylate cyclase (GGDEF) domain); SDO74050.1 (Two-component system, chemotaxis family, response regulator WspR); SDO83124.1 (Putative two-component system response regulator); SDO82009.1 (PAS domain S-box-containing protein/diguanylate cyclase (GGDEF) domain); SDO87088.1 (PAS domain S-box-containing protein/diguanylate cyclase (GGDEF) domain); SDO93084.1 (Signal transduction histidine kinase); SDO97415.1 (EAL domain, c-di-GMP-specific phosphodiesterase class I (or its enzyma); SDO98821.1 (PAS domain S-box-containing protein); SDP04411.1 (PAS domain S-box-containing protein); SDP07904.1 (PAS domain S-box-containing protein/diguanylate cyclase (GGDEF) domain); SDP15824.1 (PAS domain S-box-containing protein/diguanylate cyclase (GGDEF) domain); SDP25004.1 (Signal transduction histidine kinase); SDP27124.1 (PAS domain S-box-containing protein) -> Motif C-terminal to PAS motifs (likely to contribute to PAS structural domain), and Signal transduction response regulator, receiver domain
SDN14977.1 (PAS domain S-box-containing protein/diguanylate cyclase (GGDEF) domain); SDN17529.1 (Methyl-accepting chemotaxis sensory transducer with Pas/Pac sensor); SDN29937.1 (Na+/proline symporter); SDN32637.1 (Two-component system, NarL family, sensor histidine kinase EvgS); SDN36510.1 (PAS domain S-box-containing protein/diguanylate cyclase (GGDEF) domain); SDN27727.1 (Two-component system, NarL family, sensor histidine kinase BarA); SDN46552.1 (HD-like signal output (HDOD) domain, no enzymatic activity); SDN47746.1 (Two-component system, NarL family, sensor histidine kinase EvgS/two-co); SDN63259.1 (Hypothetical protein); SDN92955.1 (Response regulator receiver domain-containing protein); SDN92987.1 (CBS domain-containing protein); SDN93832.1 (PAS domain S-box-containing protein); SDN96167.1 (HAMP domain-containing protein); SDO05844.1 (PAS domain S-box-containing protein/diguanylate cyclase (GGDEF) domain); SDO15102.1 (PAS domain S-box-containing protein/diguanylate cyclase (GGDEF) domain); SDO17900.1 (Diguanylate cyclase (GGDEF) domain-containing protein); SDO13459.1 (PAS domain S-box-containing protein); SDO26315.1 (Two-component system, chemotaxis family, response regulator CheV); SDO22570.1 (TolB amino-terminal domain-containing protein); SDO35451.1 (PAS domain S-box-containing protein); SDO36866.1 (PAS domain S-box-containing protein); SDO36896.1 (Two component transcriptional regulator, LuxR family); SDO32179.1 (Chemosensory pili system protein ChpA (sensor histidine kinase/respons); SDO55079.1 (PAS domain S-box-containing protein/diguanylate cyclase (GGDEF) domain); SDO60206.1 (Signal transduction histidine kinase); SDO65485.1 (His Kinase A (phospho-acceptor) domain-containing protein); SDO67611.1 (PAS domain S-box-containing protein/diguanylate cyclase (GGDEF) domain); SDO74050.1 (Two-component system, chemotaxis family, response regulator WspR); SDO83124.1 (Putative two-component system response regulator); SDO82009.1 (PAS domain S-box-containing protein/diguanylate cyclase (GGDEF) domain); SDO87088.1 (PAS domain S-box-containing protein/diguanylate cyclase (GGDEF) domain); SDO93084.1 (Signal transduction histidine kinase); SDO97415.1 (EAL domain, c-di-GMP-specific phosphodiesterase class I (or its enzyma); SDP04411.1 (PAS domain S-box-containing protein); SDP07904.1 (PAS domain S-box-containing protein/diguanylate cyclase (GGDEF) domain); SDP15824.1 (PAS domain S-box-containing protein/diguanylate cyclase (GGDEF) domain); SDP25004.1 (Signal transduction histidine kinase); SDP27124.1 (PAS domain S-box-containing protein) -> Motif C-terminal to PAS motifs (likely to contribute to PAS structural domain), and Signal transduction response regulator, receiver domain
SDN14977.1 (PAS domain S-box-containing protein/diguanylate cyclase (GGDEF) domain); SDN17529.1 (Methyl-accepting chemotaxis sensory transducer with Pas/Pac sensor); SDN29937.1 (Na+/proline symporter); SDN32637.1 (Two-component system, NarL family, sensor histidine kinase EvgS); SDN36510.1 (PAS domain S-box-containing protein/diguanylate cyclase (GGDEF) domain); SDN27727.1 (Two-component system, NarL family, sensor histidine kinase BarA); SDN46552.1 (HD-like signal output (HDOD) domain, no enzymatic activity); SDN47746.1 (Two-component system, NarL family, sensor histidine kinase EvgS/two-co); SDN63259.1 (Hypothetical protein); SDN96167.1 (HAMP domain-containing protein); SDO05844.1 (PAS domain S-box-containing protein/diguanylate cyclase (GGDEF) domain); SDO15102.1 (PAS domain S-box-containing protein/diguanylate cyclase (GGDEF) domain); SDO17900.1 (Diguanylate cyclase (GGDEF) domain-containing protein); SDO13459.1 (PAS domain S-box-containing protein); SDO26315.1 (Two-component system, chemotaxis family, response regulator CheV); SDO22570.1 (TolB amino-terminal domain-containing protein); SDO35451.1 (PAS domain S-box-containing protein); SDO32179.1 (Chemosensory pili system protein ChpA (sensor histidine kinase/respons); SDO55079.1 (PAS domain S-box-containing protein/diguanylate cyclase (GGDEF) domain); SDO60206.1 (Signal transduction histidine kinase); SDO65485.1 (His Kinase A (phospho-acceptor) domain-containing protein); SDO67611.1 (PAS domain S-box-containing protein/diguanylate cyclase (GGDEF) domain); SDO74050.1 (Two-component system, chemotaxis family, response regulator WspR); SDO83124.1 (Putative two-component system response regulator); SDO82009.1 (PAS domain S-box-containing protein/diguanylate cyclase (GGDEF) domain); SDO87088.1 (PAS domain S-box-containing protein/diguanylate cyclase (GGDEF) domain); SDO93084.1 (Signal transduction histidine kinase); SDO97415.1 (EAL domain, c-di-GMP-specific phosphodiesterase class I (or its enzyma); SDP04411.1 (PAS domain S-box-containing protein); SDP07904.1 (PAS domain S-box-containing protein/diguanylate cyclase (GGDEF) domain); SDP15824.1 (PAS domain S-box-containing protein/diguanylate cyclase (GGDEF) domain); SDP25004.1 (Signal transduction histidine kinase); SDP27124.1 (PAS domain S-box-containing protein) -> Motif C-terminal to PAS motifs (likely to contribute to PAS structural domain), and Protein autophosphorylation
SDN14977.1 (PAS domain S-box-containing protein/diguanylate cyclase (GGDEF) domain); SDN17529.1 (Methyl-accepting chemotaxis sensory transducer with Pas/Pac sensor); SDN29937.1 (Na+/proline symporter); SDN32637.1 (Two-component system, NarL family, sensor histidine kinase EvgS); SDN36510.1 (PAS domain S-box-containing protein/diguanylate cyclase (GGDEF) domain); SDN27727.1 (Two-component system, NarL family, sensor histidine kinase BarA); SDN47746.1 (Two-component system, NarL family, sensor histidine kinase EvgS/two-co); SDN63259.1 (Hypothetical protein); SDO05844.1 (PAS domain S-box-containing protein/diguanylate cyclase (GGDEF) domain); SDO15102.1 (PAS domain S-box-containing protein/diguanylate cyclase (GGDEF) domain); SDO17900.1 (Diguanylate cyclase (GGDEF) domain-containing protein); SDO13459.1 (PAS domain S-box-containing protein); SDO26315.1 (Two-component system, chemotaxis family, response regulator CheV); SDO35451.1 (PAS domain S-box-containing protein); SDO32179.1 (Chemosensory pili system protein ChpA (sensor histidine kinase/respons); SDO55079.1 (PAS domain S-box-containing protein/diguanylate cyclase (GGDEF) domain); SDO60206.1 (Signal transduction histidine kinase); SDO65485.1 (His Kinase A (phospho-acceptor) domain-containing protein); SDO67611.1 (PAS domain S-box-containing protein/diguanylate cyclase (GGDEF) domain); SDO82009.1 (PAS domain S-box-containing protein/diguanylate cyclase (GGDEF) domain); SDO87088.1 (PAS domain S-box-containing protein/diguanylate cyclase (GGDEF) domain); SDO93084.1 (Signal transduction histidine kinase); SDO97415.1 (EAL domain, c-di-GMP-specific phosphodiesterase class I (or its enzyma); SDP07904.1 (PAS domain S-box-containing protein/diguanylate cyclase (GGDEF) domain); SDP15824.1 (PAS domain S-box-containing protein/diguanylate cyclase (GGDEF) domain); SDP25004.1 (Signal transduction histidine kinase); SDP27124.1 (PAS domain S-box-containing protein) -> Motif C-terminal to PAS motifs (likely to contribute to PAS structural domain), and Protein autophosphorylation
SDN14977.1 (PAS domain S-box-containing protein/diguanylate cyclase (GGDEF) domain); SDN17529.1 (Methyl-accepting chemotaxis sensory transducer with Pas/Pac sensor); SDN29937.1 (Na+/proline symporter); SDN32637.1 (Two-component system, NarL family, sensor histidine kinase EvgS); SDN36510.1 (PAS domain S-box-containing protein/diguanylate cyclase (GGDEF) domain); SDN27727.1 (Two-component system, NarL family, sensor histidine kinase BarA); SDN47746.1 (Two-component system, NarL family, sensor histidine kinase EvgS/two-co); SDN63259.1 (Hypothetical protein); SDO15102.1 (PAS domain S-box-containing protein/diguanylate cyclase (GGDEF) domain); SDO17900.1 (Diguanylate cyclase (GGDEF) domain-containing protein); SDO13459.1 (PAS domain S-box-containing protein); SDO26315.1 (Two-component system, chemotaxis family, response regulator CheV); SDO35451.1 (PAS domain S-box-containing protein); SDO32179.1 (Chemosensory pili system protein ChpA (sensor histidine kinase/respons); SDO60206.1 (Signal transduction histidine kinase); SDO65485.1 (His Kinase A (phospho-acceptor) domain-containing protein); SDO82009.1 (PAS domain S-box-containing protein/diguanylate cyclase (GGDEF) domain); SDO87088.1 (PAS domain S-box-containing protein/diguanylate cyclase (GGDEF) domain); SDO93084.1 (Signal transduction histidine kinase); SDP07904.1 (PAS domain S-box-containing protein/diguanylate cyclase (GGDEF) domain); SDP25004.1 (Signal transduction histidine kinase); SDP27124.1 (PAS domain S-box-containing protein) -> Motif C-terminal to PAS motifs (likely to contribute to PAS structural domain), and Protein autophosphorylation
